Corynebacterium-Pseudopelargi (paromita98/RECONSTRUCTION-OF-GENOME-SCALE-METABOLIC-MODEL): N-acetylglucosamine degradation I
Organism: Corynebacterium pseudopelargi
4 reactions and 1 gene.

1. N-Acetyl-D-glucosamine-6-phosphate amidohydrolase (rxn01484_c0), EC 3.5.1.25, 3.5.1.80
   H2O + N-Acetyl-D-glucosamine 6-phosphate → Acetate + D-Glucosamine phosphate  (cytosol)
   KEGG R02059; MetaNetX MNXR95528

2. N-Acetyl-D-galactosamine 6-phosphate amidohydrolase (rxn03504_c0), EC 3.5.1.25, 3.5.1.80
   H2O + N-Acetyl-D-galactosamine 6-phosphate ⇌ Acetate + D-Galactosamine 6-phosphate  (cytosol)
   KEGG R05168; MetaNetX MNXR109369

3. D-glucosamine-6-phosphate aminohydrolase (ketol isomerizing) (rxn00552_c0), EC 3.5.99.6, 5.3.1.10
   H2O + D-Glucosamine phosphate → NH3 + D-fructose-6-phosphate  (cytosol)
   Genes: NZ_CP033898_1_1980043_1979267
   KEGG R00765; MetaNetX MNXR99905

4. D-glucosamine-6-phosphate aminohydrolase (ketol isomerizing) (rxn15061_c0), EC 3.5.99.6, 5.3.1.10
   H2O + D-Glucosamine phosphate → NH3 + 6-O-phosphonato-beta-D-fructofuranose  (cytosol)
   Genes: NZ_CP033898_1_1980043_1979267